196024.108 (emmamglass/ProbioticsAndWomensHealth): Drug metabolism - other enzymes
Organism: Aeromonas dhakensis
15 reactions and 20 genes.
The model file names no subsystems; reactions are grouped by the subsystem or pathway that their identifiers have in BiGG, VMH, KEGG or MetaCyc, so a group may be only a fragment of its pathway.
The model names genes by KEGG entries, such as ahd:AI20_01625. These are probably homologs, not this organism's own genes.

reaction | equation | compartment | EC | gene rule | PMID
rxn11766_c: 6-Methylthiopurine 5'-Monophosphate Ribonucleotide:Diphosphate Phospho-D-Ribosyltransferase | 6-Methylmercaptopurine + PRPP ⇌ 6-Methylthioinosine-5'-monophosphate + PPi + H+ | cytosol | 2.4.2.8 | ahd:AI20_01625 or paeu:BN889_05176 | -
rxn11767_c: S-Adenosyl-L-Methionine:6-Thioinosine 5'-Monophosphate S-Methyltransferase | S-Adenosyl-L-methionine + 6-Thioinosine 5'-monophosphate ⇌ S-Adenosyl-homocysteine + H+ + 6-Methylthioinosine-5'-monophosphate | cytosol | 2.1.1.67 | ahd:AI20_07210 | -
rxn11774_c: S-Adenosyl-L-Methionine:6-Thioguanosine Monophosphate S-Methyltransferase | S-Adenosyl-L-methionine + 6-Thioguanosine monophosphate ⇌ 6-Methylthioguanosine monophosphate + S-Adenosyl-homocysteine + H+ | cytosol | 2.1.1.67 | ahd:AI20_07210 | -
rxn11765_c: 6-Thioinosine 5'-Monophosphate:Diphosphate Phospho-D-Ribosyltransferase | Mercaptopurine + PRPP ⇌ 6-Thioinosine 5'-monophosphate + PPi + H+ | cytosol | 2.4.2.8 | ahd:AI20_01625 or paeu:BN889_05176 | -
rxn11768_c: 6-thioinosine 5'-monophosphate:NAD+ oxidoreductase | H2O + NAD + 6-Thioinosine 5'-monophosphate ⇌ 6-Thioxanthine 5'-monophosphate + NADH + H+ | cytosol | 1.1.1.205 | tgy:X802_06570 or mmg:MTBMA_c05920 or pfu:PF0285 or oct:FTO60_08050 or tpz:Tph_c08930 or ahd:AI20_07175 | -
rxn11772_c: 6-Thioxanthine 5'-Monophosphate:L-Glutamine Amido-Ligase (Amp-Forming) | H2O + ATP + L-Glutamine + 6-Thioxanthine 5'-monophosphate ⇌ 6-Thioguanosine monophosphate + PPi + AMP + L-Glutamate + 3 H+ | cytosol | 6.3.5.2 | ftu:FTT_0909 or adh:CK627_13775 | -
rxn11773_c: 6-Thioguanosine Monophosphate:Diphosphate Phospho-D-Ribosyltransferase | Thioguanine + PRPP ⇌ 6-Thioguanosine monophosphate + PPi + H+ | cytosol | 2.4.2.8 | ahd:AI20_01625 or paeu:BN889_05176 | -
rxn11757_c: 5-fluorouridine:phosphate alpha-D-ribosyltransferase | 5-FU + Ribose 1-phosphate → 5-Fluorouridine + Phosphate | cytosol | 2.4.2.3 | ahd:AI20_11870 or ahd:AI20_03535 | -
rxn11760_c: ATP:5-fluorouridine 5'-phosphotransferase | ATP + 5-Fluorouridine ⇌ 5-Fluorouridine monophosphate + ADP + H+ | cytosol | 2.7.1.48 | brr:C1N80_08300 or ahd:AI20_08205 | -
rxn11749_c: 5'-deoxy-5-fluorocytidine aminohydrolase | 5'-Deoxy-5-fluorocytidine + H2O + H+ ⇌ Doxifluridine + NH3 | cytosol | 3.5.4.5 | salf:SMD44_00791 or ahd:AI20_09665 | -
rxn02629_c: S-Adenosyl-L-methionine:thiopurine S-methyltransferase | Thiopurine + S-Adenosyl-L-methionine → Thiopurine S-methylether + S-Adenosyl-homocysteine + H+ | cytosol | 2.1.1.67 | ahd:AI20_07210 | -
rxn11750_c: 5'-deoxy-5-fluorouridine:phosphate deoxy-alpha-D-ribosyltransferase | 5-Deoxyribose-1-phosphate + 5-FU → Phosphate + Doxifluridine | cytosol | 2.4.2.4 | ahd:AI20_00920 | -
rxn11758_c: 5-fluorodeoxyuridine:phosphate deoxy-alpha-D-ribosyltransferase | deoxyribose-1-phosphate + 5-FU → Floxuridine + Phosphate | cytosol | 2.4.2.4 | ahd:AI20_00920 | -
rxn11761_c: ATP:5-fluorodeoxyuridine 5'-phosphotransferase | ATP + Floxuridine ⇌ 5-Fluorodeoxyuridine monophosphate + ADP + H+ | cytosol | 2.7.1.21 | adh:CK627_16900 | -
rxn11755_c: 5,6-dihydro-5-fluorouracil amidohydrolase | 5-Fluorodihydrouracil + H2O ⇌ 2-Fluoro-3-ureidopropionic acid + H+ | cytosol | 3.5.2.2 | avo:AMS64_08950 | -